Protein biosynthesis > translation elongation > eEF1 aminoacyl-tRNA binding factor activity > eEF1B eEF1A-GDP-recycling complex > component eEF1B-gamma
Schrenkiella parvula, MapMan bin assignment (PLAZA 5.0)

Identifier: 17.5.1.2.2
Parent bin: Protein biosynthesis > translation elongation > eEF1 aminoacyl-tRNA binding factor activity > eEF1B eEF1A-GDP-recycling complex

Genes assigned to this bin (2):
- Sp1g08250
- Sp2g05690
